Organism: Triticum dicoccoides
Source: MapMan bin assignment (PLAZA 5.0)

Genes assigned to this bin (5):
- LOC119307281 (probable mediator of RNA polymerase II transcription subunit 19b)
- TRIDC5AG054870
- LOC119330530 (probable mediator of RNA polymerase II transcription subunit 19b)
- LOC119298967 (probable mediator of RNA polymerase II transcription subunit 19b)
- TRIDC5BG058740

MapMan bin: RNA biosynthesis > RNA polymerase II-dependent transcription > transcription co-activation > MEDIATOR complex > head module > component MED19
Identifier: 15.3.4.4.1.6
Parent bin: RNA biosynthesis > RNA polymerase II-dependent transcription > transcription co-activation > MEDIATOR complex > head module
